Type VII secretion system in Dietzia timorensis ID05-A0528

Genome GCF_001659785.1 (Actinomycetota); 2 of 11 orthologous groups present.

- EccB, Type VII secretion system protein EccB (COG6049): BJL86_RS11780 (WP_067475941.1, 472 aa)
- EccC, Type VII secretion system protein EccC (COG6062): BJL86_RS11765 (WP_067475950.1, 1346 aa)
Not found in this genome: EccA (COG1223), EccE (COG6050), EspE (COG6052), EspF (COG6053), EspG (COG6054), EspH (COG6055), EspJ (COG6056), EspK (COG6057), EssA (COG6051)
